Organism: Lactobacillus helveticus DPC 4571. Proteins placed by automatic annotation (unreviewed entries).

Member: beta-ketoacyl-[acyl-carrier-protein] synthase I (EC 2.3.1.41); beta-ketoacyl-[acyl-carrier-protein] synthase II (EC 2.3.1.179). Genes: lhv_1928 (A8YXR6)
  a fatty acyl-[ACP] + malonyl-[ACP] + H(+) = a 3-oxoacyl-[ACP] + holo-[ACP] + CO2 [RHEA:22836]
  (9Z)-hexadecenoyl-[ACP] + malonyl-[ACP] + H(+) = 3-oxo-(11Z)-octadecenoyl-[ACP] + holo-[ACP] + CO2 [RHEA:55040]
Other members. Genes: acpP (lhv_1392, A8YVU9), lhv_1927 (A8YXR5), acpP (lhv_1931, A8YXR9)

Pathway: fatty acid biosynthesis (lipid metabolism) in Lactobacillus helveticus DPC 4571.
